Organism: Vibrio viridaestus. Proteins placed by automatic annotation (unreviewed entries).

Sub-pathway: spermidine from putrescine
Step 1 of 1: spermidine synthase (EC 2.5.1.16). Genes: speE (EES38_17510, A0A3N9TEN0)
  S-adenosyl 3-(methylsulfanyl)propylamine + putrescine = S-methyl-5'-thioadenosine + spermidine + H(+) [RHEA:12721]

Pathway: spermidine biosynthesis (amine and polyamine biosynthesis) in Vibrio viridaestus.
